Isopentenyl diphosphate biosynthesis via DXP pathway in Thermobaculum terrenum ATCC BAA-798

Class: Isoprenoid biosynthesis. Proteins placed by automatic annotation (unreviewed entries).

Sub-pathway: isopentenyl diphosphate from 1-deoxy-D-xylulose 5-phosphate
Step 1 of 6: 1-deoxy-D-xylulose-5-phosphate reductoisomerase (EC 1.1.1.267). Genes: dxr (Tter_1704, D1CCU5)
  2-C-methyl-D-erythritol 4-phosphate + NADP(+) = 1-deoxy-D-xylulose 5-phosphate + NADPH + H(+) [RHEA:13717]
Step 2 of 6: 2-C-methyl-D-erythritol 4-phosphate cytidylyltransferase (EC 2.7.7.60). Genes: ispD (Tter_1560, D1CCF1)
  2-C-methyl-D-erythritol 4-phosphate + CTP + H(+) = 4-CDP-2-C-methyl-D-erythritol + diphosphate [RHEA:13429]
Step 3 of 6: 4-(cytidine 5'-diphospho)-2-C-methyl-D-erythritol kinase (EC 2.7.1.148). Genes: ispE (Tter_1868, D1CDA9)
  4-CDP-2-C-methyl-D-erythritol + ATP = 4-CDP-2-C-methyl-D-erythritol 2-phosphate + ADP + H(+) [RHEA:18437]
Step 4 of 6: 2-C-methyl-D-erythritol 2,4-cyclodiphosphate synthase (EC 4.6.1.12). Genes: ispF (Tter_1559, D1CCF0)
  4-CDP-2-C-methyl-D-erythritol 2-phosphate = 2-C-methyl-D-erythritol 2,4-cyclic diphosphate + CMP [RHEA:23864]
Step 5 of 6: (E)-4-hydroxy-3-methylbut-2-enyl-diphosphate synthase (flavodoxin) (EC 1.17.7.3); (E)-4-hydroxy-3-methylbut-2-enyl-diphosphate synthase (ferredoxin) (EC 1.17.7.1). Genes: ispG (Tter_0027, D1CDE4)
  (2E)-4-hydroxy-3-methylbut-2-enyl diphosphate + oxidized [flavodoxin] + H2O + 2 H(+) = 2-C-methyl-D-erythritol 2,4-cyclic diphosphate + reduced [flavodoxin] [RHEA:43604]
  (2E)-4-hydroxy-3-methylbut-2-enyl diphosphate + 2 oxidized [2Fe-2S]-[ferredoxin] + H2O = 2-C-methyl-D-erythritol 2,4-cyclic diphosphate + 2 reduced [2Fe-2S]-[ferredoxin] + H(+) [RHEA:26119]
Step 6 of 6: 4-hydroxy-3-methylbut-2-enyl diphosphate reductase (EC 1.17.7.4). Genes: ispH (Tter_0639, D1CF50)
  isopentenyl diphosphate + 2 oxidized [2Fe-2S]-[ferredoxin] + H2O = (2E)-4-hydroxy-3-methylbut-2-enyl diphosphate + 2 reduced [2Fe-2S]-[ferredoxin] + 2 H(+) [RHEA:24488]
  dimethylallyl diphosphate + 2 oxidized [2Fe-2S]-[ferredoxin] + H2O = (2E)-4-hydroxy-3-methylbut-2-enyl diphosphate + 2 reduced [2Fe-2S]-[ferredoxin] + 2 H(+) [RHEA:24825]
